UDP-α-D-glucuronate biosynthesis (from UDP-glucose)

Organism: Zea mays CML228
Source: MaizeGDB_E2P2_CML228 E2P2 pathway table (computationally predicted pathway/genome database)

Identifier: PWY-7346
Synonyms: UDP-α-D-glucuronate biosynthesis; UDP-glucuronic acid biosynthesis (from UDP-glucose); UDP-GlcA biosynthesis
Pathway class: UDP-sugar Biosynthesis
Part of: UDP-α-D-xylose biosynthesis
Linked pathways: UDP-α-D-glucose -> UDP-α-D-glucose biosynthesis I
Evidence in the reference record: experimental

Summary (from the reference record of this pathway):
General Background UDP-α-D-glucuronate is a common compound found in all kingdoms of life. In some Gram-negative bacteria it is a precursor for synthesis of the O-antigen, a component of the outer membrane lipopolysaccharides (see superpathway of UDP-glucose-derived O-antigen building blocks biosynthesis), or of cell wall components such as colanic acid (see colanic acid building blocks biosynthesis). In some Gram-positive bacteria it is involved in the synthesis of the capsular polysaccharide [PMID 7929009]. In plants a large amount of the cell-wall biomass is derived from UDP-α-D-glucuronate through the complex interconversion of nucleotide sugars (for review see [PMID 15134748]). UDP-α-D-glucuronate is converted to a number of other sugars including UDP-α-D-galacturonate, UDP-α-D-xylose and UDP-β-L-arabinopyranose (see UDP-sugars interconversion), which form diverse plant cell wall hemicellulose polymers. In animals UDP-α-D-glucuronate is an intermediate in the synthesis of L-ascorbate by certain organsisms (see L-ascorbate biosynthesis IV and L-ascorbate biosynthesis V). The other anomeric form, β-D-glucuronate, is found in glycosaminoglycan side chains of proteoglycan core proteins and polymers, such as hyaluronan and chondroitin sulfate. It is also the substrate for liver glucuronosyltransferases that glucuronidate xenobiotics and some endogenous compounds in an important pathway for the metabolism of toxins and drugs. The resulting glucuronides are rapidly excreted through the biliary tract or kidneys (in [PMID 9737970]). About This Pathway The most common route for formation of UDP-α-D-glucuronate is by the hydroxylation of UDP-α-D-glucose, catalyzed by EC 1.1.1.22, UDP-glucose 6-dehydrogenase. A second route has been observed in plants, starting with the polyol myo-inositol (see UDP-α-D-glucuronate biosynthesis (from myo-inositol)).

Steps:
1. UDP-α-D-glucose + H2O + 2 NAD+ => UDP-α-D-glucuronate + 2 NADH + 3 H+ (EC 1.1.1.22; UGD-RXN)
   enzyme: UDP-glucose 6-dehydrogenase, encoded by Zm00022ab050910, Zm00022ab058180, Zm00022ab217070

Genes (3): Zm00022ab050910, Zm00022ab058180, Zm00022ab217070
